Organism: Lotus japonicus
Source: MapMan bin assignment (MapMan store resource 543)

Genes assigned to this bin (1):
- lotjagi1g1v0415200

MapMan bin: Protein biosynthesis > translation initiation > Pre-Initiation Complex (PIC) module > eIF2 Met-tRNA binding factor activity > eIF2 Met-tRNA binding factor complex > eIF2-alpha component activity > component eIF2-alpha
Identifier: 17.3.1.2.1.1.1
Parent bin: Protein biosynthesis > translation initiation > Pre-Initiation Complex (PIC) module > eIF2 Met-tRNA binding factor activity > eIF2 Met-tRNA binding factor complex > eIF2-alpha component activity
